A KEGG organism pathway
Organism: Celeribacter baekdonensis (Prokaryotes > Bacteria > Alphaproteobacteria > Celeribacter)
Projected from a reference pathway through KEGG orthologs, so not all of it need apply to this organism.
Only part of this genome's gene assignments is listed here.

Genes:
  DA792_20390: DNA polymerase I [K02335; EC 2.7.7.7]
  dnaQ (DA792_16755): DNA polymerase III subunit epsilon [K02342; EC 2.7.7.7]

The pathway described above: DNA replication - Celeribacter baekdonensis
KEGG pathway cbak03030
Class: Genetic Information Processing > Replication and repair

A complex network of interacting proteins and enzymes is required for DNA replication. Generally, DNA replication follows a multistep enzymatic pathway. At the DNA replication fork, a DNA helicase (DnaB or MCM complex) precedes the DNA synthetic machinery and unwinds the duplex parental DNA in cooperation with the SSB or RPA. On the leading strand, replication occurs continuously in a 5 to 3 direction, whereas on the lagging strand, DNA replication occurs discontinuously by synthesis and joining of short Okazaki fragments. In prokaryotes, the leading strand replication apparatus consists of a DNA polymerase (pol III core), a sliding clamp (beta), and a clamp loader (gamma delta complex). The DNA primase (DnaG) is needed to form RNA primers. Normally, during replication of the lagging-strand DNA template, an RNA primer is removed either by an RNase H or by the 5 to 3 exonuclease activity of DNA pol I, and the DNA ligase joins the Okazaki fragments. In eukaryotes, three DNA polymerases (alpha, delta, and epsilon) have been identified. DNA primase forms a permanent complex with DNA polymerase alpha. PCNA and RFC function as a clamp and a clamp loader. FEN 1 and RNase H1 remove the RNA from the Okazaki fragments and DNA ligase I joins the DNA.
